AGORA2 Bacteroides faecis ERR1204043: Valine, leucine, and isoleucine metabolism
Organism: Bacteroides faecis ERR1204043
23 reactions and 13 genes.

1. (R)-2,3-Dihydroxy-3-methylpentanoate:NADP+ oxidoreductase (23DHMPO), EC 1.1.1.86
   (R)-2,3-Dihydroxy-3-methylpentanoate + NADP+ <-> (R)-3-Hydroxy-3-methyl-2-oxopentanoate + H+ + NADPH  (cytosol)
   Genes: ERR1204043.contigs.RAST.CDS.4269
   MetaNetX MNXR83171

2. (S)-2-Aceto-2-hydroxybutanoate isomerase (2AHBUTI), EC 1.1.1.86, 5.4.99.3
   (S)-2-Aceto-2-hydroxybutanoate <-> (R)-3-Hydroxy-3-methyl-2-oxopentanoate  (cytosol)
   Genes: ERR1204043.contigs.RAST.CDS.4269
   MetaNetX MNXR76597

3. dihydroxy-acid dehydratase (2,3-dihydroxy-3-methylbutanoate) (DHAD1), EC 4.2.1.9
   (R)-2,3-Dihydroxy-3-methylbutanoate -> 3-methyl-2-oxobutanoate + H2O  (cytosol)
   Genes: ERR1204043.contigs.RAST.CDS.4274
   MetaNetX MNXR68691

4. 3-methyl-2-oxobutanoate synthase (3MOBS), EC 2.3.3.13, 4.1.3.12
   3-Carboxy-3-hydroxy-4-methylpentanoate + CoA + H+ <-> 3-methyl-2-oxobutanoate + Acetyl-CoA + H2O  (cytosol)
   Genes: ERR1204043.contigs.RAST.CDS.3402
   MetaNetX MNXR3135

5. Valine Transaminase (VALTA), EC 2.6.1.42, 2.6.1.6
   2-Oxoglutarate + L-valine <-> 3-methyl-2-oxobutanoate + L-glutamate  (cytosol)
   Genes: ERR1204043.contigs.RAST.CDS.4828
   KEGG R01214; MetaNetX MNXR96230

6. Valine-pyruvate aminotransferase, reversible (VPAMTr), EC 2.6.1.66
   Pyruvate + L-valine <-> 3-methyl-2-oxobutanoate + L-alanine  (cytosol)
   Genes: ERR1204043.contigs.RAST.CDS.5271
   MetaNetX MNXR5342

7. Isoleucine Transaminase (ILETA), EC 2.6.1.42
   2-Oxoglutarate + L-isoleucine <-> 3-methyl-2-oxopentanoate + L-glutamate  (cytosol)
   Genes: ERR1204043.contigs.RAST.CDS.4828
   Rhea 24804; KEGG R02199; MetaNetX MNXR96228

8. 2-oxoisovalerate dehydrogenase (acylating; 3-methyl-2-oxopentanoate) (OIVD3), EC 1.2.1.25
   3-methyl-2-oxopentanoate + CoA + NAD+ -> 2-methylbutanoyl-CoA(4-) + CO2 + NADH  (cytosol)
   MetaNetX MNXR79602

9. Leucine Transaminase (LEUTA), EC 2.6.1.42, 2.6.1.6, 2.6.1.67
   2-Oxoglutarate + L-leucine <-> 4-methyl-2-oxopentanoate + L-glutamate  (cytosol)
   Genes: ERR1204043.contigs.RAST.CDS.4828
   Rhea 18324; KEGG R01090; MetaNetX MNXR96229

10. 2-oxoisovalerate dehydrogenase (acylating; 4-methyl-2-oxopentaoate) (OIVD1r), EC 1.2.1.25
   4-methyl-2-oxopentanoate + CoA + NAD+ <-> CO2 + Isovaleryl-CoA + NADH  (cytosol)
   MetaNetX MNXR3955

11. Dihydroxy-acid dehydratase (2,3-dihydroxy-3-methylpentanoate) (DHAD2), EC 4.2.1.9
   (R)-2,3-Dihydroxy-3-methylpentanoate -> 3-methyl-2-oxopentanoate + H2O  (cytosol)
   Genes: ERR1204043.contigs.RAST.CDS.4274
   MetaNetX MNXR79704

12. 3-isopropylmalate dehydrogenase (EC 1.1.1.85) (IPMDr)
   3-Carboxy-2-hydroxy-4-methylpentanoate + NAD+ <-> 3-Carboxy-4-methyl-2-oxopentanoate + H+ + NADH  (cytosol)
   Genes: ERR1204043.contigs.RAST.CDS.3406
   MetaNetX MNXR3132

13. 3-isopropylmalate dehydratase (IPPMIa), EC 4.2.1.33
   3-Carboxy-2-hydroxy-4-methylpentanoate <-> 2-Isopropylmaleate + H2O  (cytosol)
   Genes: ERR1204043.contigs.RAST.CDS.3404 or ERR1204043.contigs.RAST.CDS.3403 or (ERR1204043.contigs.RAST.CDS.3404 and ERR1204043.contigs.RAST.CDS.3403)
   MetaNetX MNXR3134

14. 2-isopropylmalate hydratase (IPPMIb), EC 4.2.1.33
   2-Isopropylmaleate + H2O <-> 3-Carboxy-3-hydroxy-4-methylpentanoate  (cytosol)
   Genes: ERR1204043.contigs.RAST.CDS.3404 or ERR1204043.contigs.RAST.CDS.3403 or (ERR1204043.contigs.RAST.CDS.3403 and ERR1204043.contigs.RAST.CDS.3404)
   MetaNetX MNXR3133

15. ketol-acid reductoisomerase (2,3-dihydroxy-3-methylbutanoate) (KARA1), EC 1.1.1.86
   (R)-2,3-Dihydroxy-3-methylbutanoate + NADP+ <-> (S)-2-Acetolactate + H+ + NADPH  (cytosol)
   Genes: ERR1204043.contigs.RAST.CDS.4269
   MetaNetX MNXR69294

16. 2-Acetolactate pyruvate-lyase (carboxylating) (ACLS_b), EC 2.2.1.6
   (S)-2-Acetolactate + Thiamine diphosphate <-> Hydroxy ethyl Thiamin diphosphate + Pyruvate  (cytosol)
   Genes: ERR1204043.contigs.RAST.CDS.4273 and ERR1204043.contigs.RAST.CDS.4272
   MetaNetX MNXR70454

17. (S)-2-Aceto-2-hydroxybutanoate pyruvate-lyase (carboxylating) (ACHBPL), EC 2.2.1.6
   2-Oxobutanoate + Hydroxy ethyl Thiamin diphosphate <-> (S)-2-Aceto-2-hydroxybutanoate + Thiamine diphosphate  (cytosol)
   Genes: ERR1204043.contigs.RAST.CDS.4273 and ERR1204043.contigs.RAST.CDS.4272
   MetaNetX MNXR79679

18. pyruvatethiamin diphosphate acetaldehydetransferase (ACLS_a), EC 2.2.1.6
   H+ + Pyruvate + Thiamine diphosphate -> CO2 + Hydroxy ethyl Thiamin diphosphate  (cytosol)
   Genes: ERR1204043.contigs.RAST.CDS.4273 and ERR1204043.contigs.RAST.CDS.4272
   MetaNetX MNXR73600

19. (S)-2-Acetolactate isomerase (ALACI), EC 5.4.99.3, 1.1.1.86
   (S)-2-Acetolactate <-> 2-Oxo-3-hydroxyisovalerate  (cytosol)
   Genes: ERR1204043.contigs.RAST.CDS.4269
   MetaNetX MNXR74397

20. ketol-acid reductoisomerase (2,3-dihydroxy-3-methylbutanoate) (KARA3), EC 1.1.1.86
   (R)-2,3-Dihydroxy-3-methylbutanoate + NADP+ <-> 2-Oxo-3-hydroxyisovalerate + H+ + NADPH  (cytosol)
   Genes: ERR1204043.contigs.RAST.CDS.4269
   MetaNetX MNXR74267

21. Leucine oxidation by gut bacteria (LEUO)
   2 H2O + 3 L-leucine -> CO2 + 2 Isocaproate + Isovalerate, 3-Methylbutanoate + 3 Ammonium  (cytosol)

22. Methylmalonyl Coenzyme A Decarboxylase (MMCD), EC 4.1.1.9
   H+ + (S)-methylmalonyl-CoA(5-) -> CO2 + Propanoyl-CoA  (cytosol)
   Genes: (ERR1204043.contigs.RAST.CDS.5086 or ERR1204043.contigs.RAST.CDS.2667) or ERR1204043.contigs.RAST.CDS.5083
   MetaNetX MNXR74464

23. Valine oxidation by gut bacteria (VALO)
   4 H2O + 5 L-valine -> CO2 + H+ + 6 Isobutyrate, 2-Methylpropanoate + 5 Ammonium  (cytosol)

Genes: ERR1204043.contigs.RAST.CDS.4269, ERR1204043.contigs.RAST.CDS.3402, ERR1204043.contigs.RAST.CDS.4273, ERR1204043.contigs.RAST.CDS.4272, ERR1204043.contigs.RAST.CDS.4274, ERR1204043.contigs.RAST.CDS.4828, ERR1204043.contigs.RAST.CDS.3406, ERR1204043.contigs.RAST.CDS.3404, ERR1204043.contigs.RAST.CDS.3403, ERR1204043.contigs.RAST.CDS.5086, ERR1204043.contigs.RAST.CDS.2667, ERR1204043.contigs.RAST.CDS.5083, ERR1204043.contigs.RAST.CDS.5271